Clusters of the STRING functional association network
Organism: Microstroma glucosiphilum

Mixed, incl. Acetyltransferase (GNAT) domain: BCV69DRAFT_64254, BCV69DRAFT_299054, BCV69DRAFT_131793, BCV69DRAFT_23026, BCV69DRAFT_310039
Mixed, incl. Class I peroxisomal membrane protein import, and Lysine methyltransferase: BCV69DRAFT_127307, BCV69DRAFT_253667, BCV69DRAFT_65955, BCV69DRAFT_235743, BCV69DRAFT_262696, EFM4, BCV69DRAFT_314512, BCV69DRAFT_313925, BCV69DRAFT_284245, BCV69DRAFT_241423, BCV69DRAFT_284452, BCV69DRAFT_285091, BCV69DRAFT_313659, BCV69DRAFT_284189, BCV69DRAFT_313131, BCV69DRAFT_249674, BCV69DRAFT_299509, BCV69DRAFT_283395, BCV69DRAFT_282754, BCV69DRAFT_179314, BCV69DRAFT_282458, BCV69DRAFT_287363, BCV69DRAFT_282977, BCV69DRAFT_204300, BCV69DRAFT_259553, BCV69DRAFT_282115, BCV69DRAFT_249125, EFM6, BCV69DRAFT_282357, BCV69DRAFT_282051, BCV69DRAFT_297925, BCV69DRAFT_167423, BCV69DRAFT_158350, BCV69DRAFT_281874, BCV69DRAFT_240706, BCV69DRAFT_281151, BCV69DRAFT_247647, BCV69DRAFT_281420, BCV69DRAFT_283294, BCV69DRAFT_157432, BCV69DRAFT_96566, BCV69DRAFT_296699, BCV69DRAFT_96929, BCV69DRAFT_280546, BCV69DRAFT_246210, BCV69DRAFT_280521, BCV69DRAFT_286581, BCV69DRAFT_280789, BCV69DRAFT_279590, BCV69DRAFT_243534, BCV69DRAFT_279715, BCV69DRAFT_244553, BCV69DRAFT_280032, BCV69DRAFT_242966, BCV69DRAFT_13639
Mixed, incl. Class I peroxisomal membrane protein import, and Mpv17/PMP22: BCV69DRAFT_253667, BCV69DRAFT_65955, BCV69DRAFT_235743, BCV69DRAFT_262696, BCV69DRAFT_241423, BCV69DRAFT_284452, BCV69DRAFT_285091, BCV69DRAFT_313659, BCV69DRAFT_284189, BCV69DRAFT_313131, BCV69DRAFT_249674, BCV69DRAFT_299509, BCV69DRAFT_282754, BCV69DRAFT_282458, BCV69DRAFT_287363, BCV69DRAFT_204300, BCV69DRAFT_259553, BCV69DRAFT_282115, BCV69DRAFT_297925, BCV69DRAFT_281874, BCV69DRAFT_240706, BCV69DRAFT_281151, BCV69DRAFT_247647, BCV69DRAFT_281420, BCV69DRAFT_280546, BCV69DRAFT_246210, BCV69DRAFT_280521, BCV69DRAFT_286581, BCV69DRAFT_279590
Class I peroxisomal membrane protein import, and Mpv17/PMP22: BCV69DRAFT_253667, BCV69DRAFT_65955, BCV69DRAFT_235743, BCV69DRAFT_262696, BCV69DRAFT_284452, BCV69DRAFT_285091, BCV69DRAFT_284189, BCV69DRAFT_249674, BCV69DRAFT_299509, BCV69DRAFT_282754, BCV69DRAFT_282458, BCV69DRAFT_287363, BCV69DRAFT_204300, BCV69DRAFT_259553, BCV69DRAFT_282115, BCV69DRAFT_297925, BCV69DRAFT_281874, BCV69DRAFT_281151, BCV69DRAFT_247647, BCV69DRAFT_281420, BCV69DRAFT_280546, BCV69DRAFT_246210, BCV69DRAFT_280521
Class I peroxisomal membrane protein import, and Mpv17/PMP22: BCV69DRAFT_253667, BCV69DRAFT_235743, BCV69DRAFT_284452, BCV69DRAFT_285091, BCV69DRAFT_284189, BCV69DRAFT_249674, BCV69DRAFT_299509, BCV69DRAFT_282754, BCV69DRAFT_204300, BCV69DRAFT_259553, BCV69DRAFT_282115, BCV69DRAFT_297925, BCV69DRAFT_281151, BCV69DRAFT_247647, BCV69DRAFT_280546, BCV69DRAFT_280521
Class I peroxisomal membrane protein import: BCV69DRAFT_284452, BCV69DRAFT_285091, BCV69DRAFT_284189, BCV69DRAFT_299509, BCV69DRAFT_282754, BCV69DRAFT_259553, BCV69DRAFT_297925, BCV69DRAFT_281151, BCV69DRAFT_280546, BCV69DRAFT_280521
Protein import into peroxisome membrane, and Receptor recycling: BCV69DRAFT_284452, BCV69DRAFT_284189, BCV69DRAFT_299509, BCV69DRAFT_259553, BCV69DRAFT_297925
Mixed, incl. Lysine methyltransferase, and Chitinase activity: BCV69DRAFT_127307, EFM4, BCV69DRAFT_314512, BCV69DRAFT_313925, BCV69DRAFT_284245, BCV69DRAFT_179314, BCV69DRAFT_282977, BCV69DRAFT_249125, EFM6, BCV69DRAFT_282357, BCV69DRAFT_282051, BCV69DRAFT_167423, BCV69DRAFT_158350, BCV69DRAFT_283294, BCV69DRAFT_157432, BCV69DRAFT_96566, BCV69DRAFT_96929, BCV69DRAFT_280789, BCV69DRAFT_243534, BCV69DRAFT_279715, BCV69DRAFT_244553, BCV69DRAFT_280032, BCV69DRAFT_242966, BCV69DRAFT_13639
Mixed, incl. Chitinase activity, and Lysine methyltransferase: BCV69DRAFT_127307, BCV69DRAFT_313925, BCV69DRAFT_284245, BCV69DRAFT_179314, BCV69DRAFT_282357, BCV69DRAFT_167423, BCV69DRAFT_158350, BCV69DRAFT_96929, BCV69DRAFT_243534, BCV69DRAFT_279715, BCV69DRAFT_244553, BCV69DRAFT_280032
Lysine methyltransferase, and CheY-like superfamily: BCV69DRAFT_127307, BCV69DRAFT_313925, BCV69DRAFT_158350, BCV69DRAFT_96929, BCV69DRAFT_244553, BCV69DRAFT_280032
Chitinase activity, and Glycosaminoglycan degradation: BCV69DRAFT_284245, BCV69DRAFT_179314, BCV69DRAFT_282357, BCV69DRAFT_167423, BCV69DRAFT_243534, BCV69DRAFT_279715
Cardiolipin acyl-chain remodeling, and The canonical retinoid cycle in rods (twilight vision): BCV69DRAFT_284630, BCV69DRAFT_50354, BCV69DRAFT_261371, BCV69DRAFT_283602, BCV69DRAFT_50470, BCV69DRAFT_311430
Protein methylation, and Peptidyl-glycine modification: EFM4, BCV69DRAFT_314512, BCV69DRAFT_249125, EFM6, BCV69DRAFT_282051, BCV69DRAFT_283294, BCV69DRAFT_157432, BCV69DRAFT_96566, BCV69DRAFT_242966, BCV69DRAFT_13639
Protein methylation: BCV69DRAFT_314512, BCV69DRAFT_282051, BCV69DRAFT_283294, BCV69DRAFT_157432, BCV69DRAFT_13639
Mixed, incl. tRNA threonylcarbamoyladenosine metabolic process, and tRNA modification: BCV69DRAFT_285393, BCV69DRAFT_81329, BCV69DRAFT_262906, BCV69DRAFT_288272, BCV69DRAFT_300531, BCV69DRAFT_37157, KAE1, BCV69DRAFT_283464, BCV69DRAFT_299780, BCV69DRAFT_312738, BCV69DRAFT_283335, BCV69DRAFT_290135, BCV69DRAFT_272905, BCV69DRAFT_248370, BCV69DRAFT_232565, BCV69DRAFT_312129, TSR3, BCV69DRAFT_303063, BCV69DRAFT_238096, BCV69DRAFT_289822, BCV69DRAFT_266518, BCV69DRAFT_280841, BCV69DRAFT_310764, BCV69DRAFT_243734, BCV69DRAFT_279798, BCV69DRAFT_244371, BCV69DRAFT_280070, BCV69DRAFT_280768, BCV69DRAFT_239919
Mixed, incl. tRNA threonylcarbamoyladenosine metabolic process, and tRNA (cytosine-3-)-methyltransferase activity: BCV69DRAFT_285393, BCV69DRAFT_288272, KAE1, BCV69DRAFT_299780, BCV69DRAFT_312738, BCV69DRAFT_290135, BCV69DRAFT_272905, BCV69DRAFT_248370, TSR3, BCV69DRAFT_238096, BCV69DRAFT_266518, BCV69DRAFT_280841, BCV69DRAFT_310764, BCV69DRAFT_243734, BCV69DRAFT_279798, BCV69DRAFT_244371, BCV69DRAFT_239919
tRNA threonylcarbamoyladenosine metabolic process, and EXPERA domain: BCV69DRAFT_288272, KAE1, BCV69DRAFT_299780, BCV69DRAFT_290135, BCV69DRAFT_272905, TSR3, BCV69DRAFT_238096, BCV69DRAFT_266518, BCV69DRAFT_244371, BCV69DRAFT_239919
Mixed, incl. EXPERA domain, and Methyltransferase small domain: BCV69DRAFT_288272, TSR3, BCV69DRAFT_238096, BCV69DRAFT_266518, BCV69DRAFT_239919
tRNA threonylcarbamoyladenosine modification: KAE1, BCV69DRAFT_299780, BCV69DRAFT_290135, BCV69DRAFT_272905, BCV69DRAFT_244371
Mixed, incl. miRNA binding, and rRNA (uridine-N3-)-methyltransferase activity: BCV69DRAFT_285393, BCV69DRAFT_312738, BCV69DRAFT_280841, BCV69DRAFT_243734, BCV69DRAFT_279798
Mixed, incl. MatE, and tRNA N1-guanine methylation: BCV69DRAFT_262906, BCV69DRAFT_300531, BCV69DRAFT_37157, BCV69DRAFT_283464, BCV69DRAFT_232565, BCV69DRAFT_312129, BCV69DRAFT_289822, BCV69DRAFT_280768
Mixed, incl. Atypical dual-specificity phosphatase Siw14-like, and Cupin-like domain 8: BCV69DRAFT_278959, BCV69DRAFT_285116, BCV69DRAFT_252100, BCV69DRAFT_283483, BCV69DRAFT_284187, BCV69DRAFT_80660, BCV69DRAFT_252718, BCV69DRAFT_293920, BCV69DRAFT_69887, BCV69DRAFT_294015, BCV69DRAFT_282683, BCV69DRAFT_283282, BCV69DRAFT_298377, BCV69DRAFT_246563, BCV69DRAFT_232802, BCV69DRAFT_281756, BCV69DRAFT_281364, BCV69DRAFT_281186, BCV69DRAFT_286460, BCV69DRAFT_280779, BCV69DRAFT_287367, BCV69DRAFT_280965, BCV69DRAFT_267217, BCV69DRAFT_280419, BCV69DRAFT_279740, BCV69DRAFT_244474, BCV69DRAFT_24068
Mixed, incl. Atypical dual-specificity phosphatase Siw14-like, and Cupin-like domain 8: BCV69DRAFT_278959, BCV69DRAFT_252100, BCV69DRAFT_283483, BCV69DRAFT_284187, BCV69DRAFT_252718, BCV69DRAFT_293920, BCV69DRAFT_69887, BCV69DRAFT_282683, BCV69DRAFT_283282, BCV69DRAFT_298377, BCV69DRAFT_246563, BCV69DRAFT_232802, BCV69DRAFT_281756, BCV69DRAFT_281364, BCV69DRAFT_286460, BCV69DRAFT_280779, BCV69DRAFT_287367, BCV69DRAFT_280419, BCV69DRAFT_279740, BCV69DRAFT_24068
Atypical dual-specificity phosphatase Siw14-like, and Regulator of chromosome condensation, RCC1: BCV69DRAFT_278959, BCV69DRAFT_252100, BCV69DRAFT_283483, BCV69DRAFT_293920, BCV69DRAFT_283282, BCV69DRAFT_246563, BCV69DRAFT_232802, BCV69DRAFT_281364, BCV69DRAFT_280779, BCV69DRAFT_280419, BCV69DRAFT_279740
Atypical dual-specificity phosphatase Siw14-like, and Regulator of chromosome condensation (RCC1) repeat: BCV69DRAFT_278959, BCV69DRAFT_283483, BCV69DRAFT_283282, BCV69DRAFT_246563, BCV69DRAFT_232802, BCV69DRAFT_279740
Histone H3-K36 demethylation, and Rtf2 RING-finger: BCV69DRAFT_284187, BCV69DRAFT_69887, BCV69DRAFT_298377, BCV69DRAFT_281756, BCV69DRAFT_286460
Mixed, incl. Cwf19-like protein, and X-domain of DnaJ-containing: BCV69DRAFT_285116, BCV69DRAFT_80660, BCV69DRAFT_294015, BCV69DRAFT_280965, BCV69DRAFT_267217
N-terminal protein acetyltransferase complex, and GNAT domain: BCV69DRAFT_90954, BCV69DRAFT_285103, BCV69DRAFT_295005, BCV69DRAFT_284830, BCV69DRAFT_261505, BCV69DRAFT_282206, BCV69DRAFT_286854, BCV69DRAFT_281905, BCV69DRAFT_294302, BCV69DRAFT_267900, BCV69DRAFT_246564, BCV69DRAFT_238995, BCV69DRAFT_297154, BCV69DRAFT_309497, BCV69DRAFT_4997, BCV69DRAFT_279636
N-terminal protein acetyltransferase complex: BCV69DRAFT_295005, BCV69DRAFT_284830, BCV69DRAFT_261505, BCV69DRAFT_282206, BCV69DRAFT_294302, BCV69DRAFT_267900, BCV69DRAFT_246564, BCV69DRAFT_238995, BCV69DRAFT_4997, BCV69DRAFT_279636
N-terminal protein acetyltransferase complex: BCV69DRAFT_284830, BCV69DRAFT_261505, BCV69DRAFT_267900, BCV69DRAFT_246564, BCV69DRAFT_279636
Mixed, incl. Calcineurin-like phosphoesterase, and Acid phosphatase activity: BCV69DRAFT_279201, BCV69DRAFT_249909, BCV69DRAFT_281314, BCV69DRAFT_281166, BCV69DRAFT_7271, BCV69DRAFT_310071
Mixed, incl. Transition metal ion transport, and Ovarian tumor domain proteases: BCV69DRAFT_285267, BCV69DRAFT_279026, BCV69DRAFT_84721, BCV69DRAFT_251934, BCV69DRAFT_251448, BCV69DRAFT_285206, BCV69DRAFT_240065, BCV69DRAFT_299936, BCV69DRAFT_313311, BCV69DRAFT_251290, BCV69DRAFT_312806, BCV69DRAFT_283165, BCV69DRAFT_80881, BCV69DRAFT_252475, BCV69DRAFT_237894, BCV69DRAFT_298281, BCV69DRAFT_283368, BCV69DRAFT_249234, BCV69DRAFT_257839, BCV69DRAFT_162590, BCV69DRAFT_144024, BCV69DRAFT_311325, BCV69DRAFT_281817, BCV69DRAFT_245708, BCV69DRAFT_287489, BCV69DRAFT_270428, BCV69DRAFT_107170, BCV69DRAFT_280887, BCV69DRAFT_246906, BCV69DRAFT_279525, BCV69DRAFT_305784, BCV69DRAFT_265296, BCV69DRAFT_280142, BCV69DRAFT_8950, BCV69DRAFT_241403, BCV69DRAFT_243939, BCV69DRAFT_4810, BCV69DRAFT_244135
Transition metal ion transport, and Peroxidase: BCV69DRAFT_285267, BCV69DRAFT_279026, BCV69DRAFT_84721, BCV69DRAFT_251934, BCV69DRAFT_251448, BCV69DRAFT_285206, BCV69DRAFT_299936, BCV69DRAFT_313311, BCV69DRAFT_251290, BCV69DRAFT_312806, BCV69DRAFT_80881, BCV69DRAFT_252475, BCV69DRAFT_237894, BCV69DRAFT_298281, BCV69DRAFT_249234, BCV69DRAFT_257839, BCV69DRAFT_162590, BCV69DRAFT_144024, BCV69DRAFT_281817, BCV69DRAFT_245708, BCV69DRAFT_270428, BCV69DRAFT_280887, BCV69DRAFT_246906, BCV69DRAFT_279525, BCV69DRAFT_305784, BCV69DRAFT_280142, BCV69DRAFT_241403, BCV69DRAFT_243939, BCV69DRAFT_244135
Iron ion transport, and Peroxidase: BCV69DRAFT_279026, BCV69DRAFT_84721, BCV69DRAFT_251448, BCV69DRAFT_285206, BCV69DRAFT_299936, BCV69DRAFT_251290, BCV69DRAFT_80881, BCV69DRAFT_252475, BCV69DRAFT_257839, BCV69DRAFT_144024, BCV69DRAFT_245708, BCV69DRAFT_280887, BCV69DRAFT_246906, BCV69DRAFT_279525, BCV69DRAFT_305784, BCV69DRAFT_243939
Mixed, incl. Iron ion transport, and Peroxidase: BCV69DRAFT_251448, BCV69DRAFT_285206, BCV69DRAFT_299936, BCV69DRAFT_251290, BCV69DRAFT_252475, BCV69DRAFT_257839, BCV69DRAFT_144024, BCV69DRAFT_245708, BCV69DRAFT_279525, BCV69DRAFT_305784, BCV69DRAFT_243939
Cupredoxin, and Iron ion transmembrane transport: BCV69DRAFT_251448, BCV69DRAFT_299936, BCV69DRAFT_144024, BCV69DRAFT_245708, BCV69DRAFT_305784, BCV69DRAFT_243939
FAD-binding 8: BCV69DRAFT_279026, BCV69DRAFT_84721, BCV69DRAFT_80881, BCV69DRAFT_280887, BCV69DRAFT_246906
Zinc ion transmembrane transporter activity, and Dimerisation domain of Zinc Transporter: BCV69DRAFT_251934, BCV69DRAFT_313311, BCV69DRAFT_312806, BCV69DRAFT_237894, BCV69DRAFT_298281, BCV69DRAFT_249234, BCV69DRAFT_281817, BCV69DRAFT_270428, BCV69DRAFT_280142, BCV69DRAFT_244135
Cation efflux family: BCV69DRAFT_251934, BCV69DRAFT_312806, BCV69DRAFT_249234, BCV69DRAFT_270428, BCV69DRAFT_244135
Mixed, incl. Chloride channel, core, and PA domain: BCV69DRAFT_240065, BCV69DRAFT_283165, BCV69DRAFT_283368, BCV69DRAFT_311325, BCV69DRAFT_287489, BCV69DRAFT_107170, BCV69DRAFT_8950
